Pathway: Naphthalene degradation - Leclercia pneumoniae
KEGG pathway lpnu00626
Organism: Leclercia pneumoniae (Prokaryotes > Bacteria > Enterobacteria > Leclercia)
Genes are placed on KEGG's reference pathway by orthology. The organism may not use every step.
Only part of this genome's gene assignments is listed here.
Class: Metabolism > Xenobiotics biodegradation and metabolism

Reactions:
1-Hydroxymethylnaphthalene => 1-Naphthaldehyde. 1-Hydroxymethylnaphthalene + NAD+ <=> 1-Naphthaldehyde + NADH + H+ (R06917, EC 1.1.1.1). Catalysed by S-(hydroxymethyl)glutathione dehydrogenase / alcohol dehydrogenase: KQ929_10605; acetaldehyde dehydrogenase / alcohol dehydrogenase: adhE (KQ929_08665); alcohol dehydrogenase, propanol-preferring: adhP (KQ929_10055); alcohol dehydrogenase: fucO (KQ929_21005).
(2-Naphthyl)methanol => 2-Naphthaldehyde. (2-Naphthyl)methanol + NAD+ <=> 2-Naphthaldehyde + NADH + H+ (R06927, EC 1.1.1.1). Catalysed by S-(hydroxymethyl)glutathione dehydrogenase / alcohol dehydrogenase: KQ929_10605; acetaldehyde dehydrogenase / alcohol dehydrogenase: adhE; alcohol dehydrogenase, propanol-preferring: adhP; alcohol dehydrogenase: fucO.
